# Xylene degradation - Billgrantia sulfidoxydans
KEGG pathway hsx00622
Organism: Billgrantia sulfidoxydans (Prokaryotes > Bacteria > other Gammaproteobacteria > Billgrantia)
Derived from the reference map by orthology, which does not show that the pathway is active here.
Class: Metabolism > Xenobiotics biodegradation and metabolism

Reactions:
- 2-Hydroxy-5-methyl-cis,cis-muconate <=> 2-Oxo-5-methyl-cis-muconate (R05389, EC 5.3.2.6). Catalysed by 4-oxalocrotonate tautomerase: HNO51_03390.
- Toluate => cis-1,2-Dihydroxy-4-methylcyclohexa-3,5-diene-1-carboxylate. Toluate + Oxygen + NADH + H+ <=> cis-1,2-Dihydroxy-4-methylcyclohexa-3,5-diene-1-carboxylate + NAD+ (R05290, EC 1.14.12.-). Catalysed by benzoate/toluate 1,2-dioxygenase subunit alpha: HNO51_18770; benzoate/toluate 1,2-dioxygenase subunit beta: benB (HNO51_18765); benzoate/toluate 1,2-dioxygenase reductase component: HNO51_18760.
- o-Toluate => 1,2-Dihydroxy-6-methylcyclohexa-3,5-dienecarboxylate. o-Toluate + Oxygen + NADH + H+ <=> 1,2-Dihydroxy-6-methylcyclohexa-3,5-dienecarboxylate + NAD+ (R05428, EC 1.14.12.-). Catalysed by benzoate/toluate 1,2-dioxygenase subunit alpha: HNO51_18770; benzoate/toluate 1,2-dioxygenase subunit beta: benB; benzoate/toluate 1,2-dioxygenase reductase component: HNO51_18760.
- m-Methylbenzoate => 1,6-Dihydroxy-5-methylcyclohexa-2,4-dienecarboxylate. m-Methylbenzoate + NADH + Oxygen + H+ <=> 1,6-Dihydroxy-5-methylcyclohexa-2,4-dienecarboxylate + NAD+ (R05665, EC 1.14.12.-). Catalysed by benzoate/toluate 1,2-dioxygenase subunit alpha: HNO51_18770; benzoate/toluate 1,2-dioxygenase subunit beta: benB; benzoate/toluate 1,2-dioxygenase reductase component: HNO51_18760.
- Toluate => cis-1,2-Dihydroxy-4-methylcyclohexa-3,5-diene-1-carboxylate. Toluate + Oxygen + NADPH + H+ <=> cis-1,2-Dihydroxy-4-methylcyclohexa-3,5-diene-1-carboxylate + NADP+ (R05291, EC 1.14.12.-). Catalysed by benzoate/toluate 1,2-dioxygenase subunit alpha: HNO51_18770; benzoate/toluate 1,2-dioxygenase subunit beta: benB; benzoate/toluate 1,2-dioxygenase reductase component: HNO51_18760.
